Pathway: Alanine, aspartate and glutamate metabolism - Streptococcus gwangjuensis
KEGG pathway sgw00250
Organism: Streptococcus gwangjuensis (Prokaryotes > Bacteria > Bacilli > Streptococcus)
Projected from a reference pathway through KEGG orthologs, so not all of it need apply to this organism.
Class: Metabolism > Amino acid metabolism

[Reactions]
- L-Glutamate <=> Ammonia + 2-Oxoglutarate. L-Glutamate + NADP+ + H2O <=> 2-Oxoglutarate + Ammonia + NADPH + H+ (R00248, EC 1.4.1.4). Catalysed by glutamate dehydrogenase (NADP+): D7D53_05110.
- L-Glutamate => L-Glutamine. ATP + L-Glutamate + Ammonia <=> ADP + Orthophosphate + L-Glutamine (R00253, EC 6.3.1.2). Catalysed by glutamine synthetase: glnA (D7D53_07160).
- L-Glutamine => Ammonia + L-Glutamate. L-Glutamine + H2O <=> L-Glutamate + Ammonia (R00256, EC 6.3.5.5). Catalysed by carbamoyl-phosphate synthase large subunit: D7D53_02675; carbamoyl-phosphate synthase small subunit: D7D53_02670.
- L-Glutamine => Carbamoyl phosphate. 2 ATP + L-Glutamine + HCO3- + H2O <=> 2 ADP + Orthophosphate + L-Glutamate + Carbamoyl phosphate (R00575, EC 6.3.5.5). Catalysed by carbamoyl-phosphate synthase large subunit: D7D53_02675; carbamoyl-phosphate synthase small subunit: D7D53_02670.
- L-Glutamine => D-Glucosamine 6-phosphate. L-Glutamine + D-Fructose 6-phosphate <=> L-Glutamate + D-Glucosamine 6-phosphate (R00768, EC 2.6.1.16). Catalysed by glutamine---fructose-6-phosphate transaminase (isomerizing): glmS (D7D53_00155).
- L-Glutamine => 5-Phosphoribosylamine. 5-Phosphoribosylamine + Diphosphate + L-Glutamate <=> L-Glutamine + 5-Phospho-alpha-D-ribose 1-diphosphate + H2O (R01072, EC 2.4.2.14). Catalysed by amidophosphoribosyltransferase: D7D53_08825.
- L-Alanine <=> Pyruvate. L-Alanine + 2-Oxoglutarate <=> Pyruvate + L-Glutamate (R00258, EC 2.6.1.2). Catalysed by alanine-synthesizing transaminase: D7D53_07760.
- Pyruvate => L-Alanine. L-Alanine + NAD+ + H2O <=> Pyruvate + Ammonia + NADH + H+ (R00396, EC 1.4.1.1). Catalysed by alanine dehydrogenase: ald (D7D53_03160).
- L-Aspartate => L-Asparagine. ATP + L-Aspartate + Ammonia <=> AMP + Diphosphate + L-Asparagine (R00483, EC 6.3.1.1). Catalysed by aspartate--ammonia ligase: D7D53_07590.
- L-Asparagine => L-Aspartate. L-Asparagine + H2O <=> L-Aspartate + Ammonia (R00485, EC 3.5.1.1). Catalysed by L-asparaginase: D7D53_07780.
- L-Asparagine => 2-Oxosuccinamate. L-Asparagine + 2-Oxo acid <=> 2-Oxosuccinamate + L-Amino acid (R01346, EC 2.6.1.14). Catalysed by asparagine---oxo-acid transaminase: D7D53_05840.
- L-Aspartate => N6-(1,2-Dicarboxyethyl)-AMP. GTP + IMP + L-Aspartate <=> GDP + Orthophosphate + N6-(1,2-Dicarboxyethyl)-AMP (R01135, EC 6.3.4.4). Catalysed by adenylosuccinate synthase: D7D53_08965.
- N6-(1,2-Dicarboxyethyl)-AMP => Fumarate. N6-(1,2-Dicarboxyethyl)-AMP <=> Fumarate + AMP (R01083, EC 4.3.2.2). Catalysed by adenylosuccinate lyase: purB (D7D53_08770).
- L-Aspartate => N-Carbamoyl-L-aspartate. Carbamoyl phosphate + L-Aspartate <=> Orthophosphate + N-Carbamoyl-L-aspartate (R01397, EC 2.1.3.2). Catalysed by aspartate carbamoyltransferase catalytic subunit: D7D53_02665.

[Compounds on the reference map, across all species]
Ammonia; Pyruvate; L-Glutamate; 2-Oxoglutarate; Oxaloacetate; L-Alanine; Succinate; L-Aspartate; L-Glutamine; Fumarate; L-Asparagine; Citrate; Carbamoyl phosphate; Succinate semialdehyde; 4-Aminobutanoate; D-Glucosamine 6-phosphate; D-Aspartate; N-Carbamoyl-L-aspartate; 2-Oxoglutaramate; N-Acetyl-L-aspartate; 2-Oxosuccinamate; 5-Phosphoribosylamine; N-(L-Arginino)succinate; N6-(1,2-Dicarboxyethyl)-AMP; (S)-1-Pyrroline-5-carboxylate; N-Acetylaspartylglutamate; beta-Citryl-L-glutamate; N-Acetylaspartylglutamylglutamate

[Related pathways]
- Glycolysis / Gluconeogenesis; Citrate cycle (TCA cycle); Arginine biosynthesis; Purine metabolism; Pyrimidine metabolism; Glycine, serine and threonine metabolism; Monobactam biosynthesis; Lysine biosynthesis; Arginine and proline metabolism; Cyanoamino acid metabolism; D-Amino acid metabolism; Glutathione metabolism; Amino sugar and nucleotide sugar metabolism; Pyruvate metabolism; Glyoxylate and dicarboxylate metabolism; Butanoate metabolism; C5-Branched dibasic acid metabolism; Nicotinate and nicotinamide metabolism; Pantothenate and CoA biosynthesis; Porphyrin metabolism; Nitrogen metabolism
